Organism: Bifidobacterium canis. Proteins placed by automatic annotation (unreviewed entries).

Member: ribonucleoside-diphosphate reductase (EC 1.17.4.1). Genes: GSD1FS_0948 (A0A7K1J4M9), GSD1FS_0949 (A0A7K1J4P2)
  a 2'-deoxyribonucleoside 5'-diphosphate + [thioredoxin]-disulfide + H2O = a ribonucleoside 5'-diphosphate + [thioredoxin]-dithiol [RHEA:23252]

Pathway: DNA replication (genetic information processing) in Bifidobacterium canis.
